DTDP-L-rhamnose biosynthesis in Streptomyces dysideae

Class: Carbohydrate biosynthesis. Proteins placed by automatic annotation (unreviewed entries).

Member: dTDP-4-dehydrorhamnose 3,5-epimerase (EC 5.1.3.13). Genes: AQJ91_26285 (A0A101UWP8), AQJ91_07220 (A0A101V3Q1)
  dTDP-4-dehydro-6-deoxy-alpha-D-glucose = dTDP-4-dehydro-beta-L-rhamnose [RHEA:16969]
Other members. Genes: AQJ91_26275 (A0A101UWR7), AQJ91_07205 (A0A101V3L6), AQJ91_42095 (A0A124IDI8)
